A KEGG organism pathway
Organism: Synechococcus elongatus PCC 7942 = FACHB-805 (Prokaryotes > Bacteria > Cyanobacteriota > Synechococcus)
Derived from the reference map by orthology, which does not show that the pathway is active here.

Interactions and regulation (reference wiring, genes placed by orthology):
* Synpcc7942_0931 [lpxA]/Synpcc7942_2371 [lpxA] activates KDO2-lipid A.

Genes:
* Synpcc7942_0714: Cell wall hydrolase/autolysin [K01448; EC 3.5.1.28]
* Synpcc7942_2134: Cell wall hydrolase/autolysin [K01448; EC 3.5.1.28]
* Synpcc7942_2360: N-acetylmuramoyl-L-alanine amidase [K01448; EC 3.5.1.28]
* Synpcc7942_0931: acyl-[acyl-carrier-protein]--UDP-N-acetylglucosamine O-acyltransferase [K00677; EC 2.3.1.129]
* Synpcc7942_2371: acyl-[acyl-carrier-protein]--UDP-N-acetylglucosamine O-acyltransferase [K00677; EC 2.3.1.129]

This pathway is Cationic antimicrobial peptide (CAMP) resistance - Synechococcus elongatus PCC 7942 = FACHB-805.
KEGG pathway syf01503
Class: Human Diseases > Drug resistance: antimicrobial
